Vitamin B6 metabolism - Balaenoptera acutorostrata scammoni (minke whale)
KEGG pathway bacu00750
Organism: Balaenoptera acutorostrata scammoni (minke whale) (Eukaryotes > Animals > Mammals > Artiodactyla)
The steps and any description are KEGG's general ones. This genome's genes are matched to them by orthology.
Class: Metabolism > Metabolism of cofactors and vitamins

Reactions
* 2-Oxo-3-hydroxy-4-phosphobutanoate <=> O-Phospho-4-hydroxy-L-threonine. O-Phospho-4-hydroxy-L-threonine + 2-Oxoglutarate <=> 2-Oxo-3-hydroxy-4-phosphobutanoate + L-Glutamate (R05085, EC 2.6.1.52). Catalysed by phosphoserine aminotransferase: PSAT1 (103018486).
* Pyridoxine phosphate => Pyridoxal phosphate. Pyridoxine phosphate + Oxygen <=> Hydrogen peroxide + Pyridoxal phosphate (R00278, EC 1.4.3.5). Catalysed by pyridoxamine 5'-phosphate oxidase: PNPO (103007395).
* Pyridoxal => Pyridoxal phosphate. ATP + Pyridoxal <=> ADP + Pyridoxal phosphate (R00174, EC 2.7.1.35). Catalysed by pyridoxine kinase: PDXK (103011602).
* Pyridoxal phosphate => Pyridoxal. Pyridoxal phosphate + H2O <=> Pyridoxal + Orthophosphate (R00173, EC 3.1.3.74). Catalysed by pyridoxal phosphatase: PDXP (103003329); pyridoxal phosphate phosphatase PHOSPHO2: PHOSPHO2 (103007775).
* Pyridoxal => 4-Pyridoxate. Pyridoxal + Oxygen + H2O <=> 4-Pyridoxate + Hydrogen peroxide (R01709, EC 1.2.3.1). Catalysed by aldehyde oxidase: AOX1 (102998479), LOC103003536 (103003536).
* Pyridoxine <=> Pyridoxal. Pyridoxine + Oxygen <=> Pyridoxal + Hydrogen peroxide (R01711, EC 1.4.3.5). Catalysed by pyridoxamine 5'-phosphate oxidase: PNPO.
* Pyridoxine => Pyridoxine phosphate. ATP + Pyridoxine <=> ADP + Pyridoxine phosphate (R01909, EC 2.7.1.35). Catalysed by pyridoxine kinase: PDXK.
* Pyridoxine phosphate => Pyridoxine. Pyridoxine + Orthophosphate <=> Pyridoxine phosphate + H2O (R01911, EC 3.1.3.74). Catalysed by pyridoxal phosphatase: PDXP; pyridoxal phosphate phosphatase PHOSPHO2: PHOSPHO2.
* Pyridoxamine phosphate => Pyridoxal phosphate. Pyridoxamine phosphate + H2O + Oxygen <=> Pyridoxal phosphate + Ammonia + Hydrogen peroxide (R00277, EC 1.4.3.5). Catalysed by pyridoxamine 5'-phosphate oxidase: PNPO.
* Pyridoxamine <=> Pyridoxal. Pyridoxamine + H2O + Oxygen <=> Pyridoxal + Ammonia + Hydrogen peroxide (R01710, EC 1.4.3.5). Catalysed by pyridoxamine 5'-phosphate oxidase: PNPO.
* Pyridoxamine => Pyridoxamine phosphate. ATP + Pyridoxamine <=> ADP + Pyridoxamine phosphate (R02493, EC 2.7.1.35). Catalysed by pyridoxine kinase: PDXK.
* Pyridoxamine phosphate => Pyridoxamine. Pyridoxamine + Orthophosphate <=> Pyridoxamine phosphate + H2O (R02494, EC 3.1.3.74). Catalysed by pyridoxal phosphatase: PDXP; pyridoxal phosphate phosphatase PHOSPHO2: PHOSPHO2.
